Organism: Methanobacterium bryantii. Proteins placed by automatic annotation (unreviewed entries).

Member: dihydroneopterin aldolase (EC 4.1.2.25). Genes: mptD (ASJ80_06395, A0A2A2H579)
  7,8-dihydroneopterin = 6-hydroxymethyl-7,8-dihydropterin + glycolaldehyde [RHEA:10540]
Member: 2-amino-4-hydroxy-6-hydroxymethyldihydropteridine diphosphokinase (EC 2.7.6.3). Genes: mptE (ASJ80_13635, A0A2A2HAX8)
  6-hydroxymethyl-7,8-dihydropterin + ATP = (7,8-dihydropterin-6-yl)methyl diphosphate + AMP + H(+) [RHEA:11412]
Member: GTP cyclohydrolase IV (EC 3.5.4.39). Genes: mptA (ASJ80_13050, A0A2A2H713)
  GTP + H2O = 7,8-dihydroneopterin 2',3'-cyclic phosphate + formate + diphosphate + H(+) [RHEA:25860]
Member: beta-ribofuranosylphenol 5'-phosphate synthase (EC 2.4.2.54). Genes: ASJ80_14805 (A0A2A2H9L1)
  5-phospho-alpha-D-ribose 1-diphosphate + 4-hydroxybenzoate + H(+) = 4-(beta-D-ribofuranosyl)phenol 5'-phosphate + CO2 + diphosphate [RHEA:48556]

Pathway: 5,6,7,8-tetrahydromethanopterin biosynthesis (cofactor biosynthesis) in Methanobacterium bryantii.
